EMBL GEMs Caldanaerobius fijiensis DSM 17918: PHAs Metabolism
Organism: Caldanaerobius fijiensis DSM 17918
4 reactions.
The model file names no subsystems; reactions are grouped by the subsystem or pathway that their identifiers have in BiGG, VMH, KEGG or MetaCyc, so a group may be only a fragment of its pathway.

reaction | equation | compartment | EC | gene rule | PMID
3 Hydroxyacyl ACPCoA Transacylase | (R)-3-Hydroxydecanoyl-[acyl-carrier protein] + CoA <-> Acyl carrier protein + (R)-Hydroxydecanoyl-CoA | cytosol | - | - | -
3 Hydroxyacyl ACPCoA Transacylase | (R)-3-Hydroxytetradecanoyl-[acyl-carrier protein] + CoA <-> Acyl carrier protein + (R)-3-hydroxytetradecanoyl-coa | cytosol | - | - | -
3R  3 Hydroxyacyl CoANADP oxidoreductase | 3-Oxotetradecanoyl-CoA + H+ + NADPH <-> NADP+ + (R)-3-hydroxytetradecanoyl-coa | cytosol | 1.1.1.36 | - | -
3R  3 Hydroxyacyl CoANADP oxidoreductase | 3-Oxodecanoyl-CoA + H+ + NADPH <-> NADP+ + (R)-Hydroxydecanoyl-CoA | cytosol | 1.1.1.36 | - | -